MapMan bin: Polyamine metabolism > spermidine biosynthesis > S-adenosyl methionine decarboxylase
Species: Dioscorea dumetorum
Database: MapMan bin assignment (PLAZA 5.0)
Identifier: 8.2.1
Parent bin: Polyamine metabolism > spermidine biosynthesis

Genes assigned to this bin (5):
DDU845G0044, DDU506G0197, DDU272G0236, DDU500G0251, DDU816G0006
